Alanine, aspartate and glutamate metabolism - Bacillus velezensis YAU B9601-Y2
KEGG pathway bqy00250
Organism: Bacillus velezensis YAU B9601-Y2 (Prokaryotes > Bacteria > Bacilli > Bacillus)
Genes are placed on KEGG's reference pathway by orthology. The organism may not use every step.
Class: Metabolism > Amino acid metabolism

[GABA (gamma-Aminobutyrate) shunt (module M00027, partly present)]
Step 1: L-Glutamate => 4-Aminobutanoate. Reaction R00261. No gene is listed for this step.
Step 2: 4-Aminobutanoate <=> Succinate semialdehyde. 4-Aminobutanoate + 2-Oxoglutarate <=> Succinate semialdehyde + L-Glutamate (R01648, EC 2.6.1.19). Catalysed by 4-aminobutyrate aminotransferase / (S)-3-amino-2-methylpropionate transaminase / 5-aminovalerate transaminase: gabT (MUS_0378).
Step 3: Succinate semialdehyde => Succinate. Succinate semialdehyde + NAD+ + H2O <=> Succinate + NADH + H+ (R00713, EC 1.2.1.16). Catalysed by succinate-semialdehyde dehydrogenase / glutarate-semialdehyde dehydrogenase: gabD (MUS_0379). Alternatively: Succinate semialdehyde + NADP+ + H2O <=> Succinate + NADPH + H+ (R00714, EC 1.2.1.16, 1.2.1.79). Catalysed by succinate-semialdehyde dehydrogenase / glutarate-semialdehyde dehydrogenase: gabD.

[Further reactions]
* L-Glutamate <=> Ammonia + 2-Oxoglutarate. L-Glutamate + NAD+ + H2O <=> 2-Oxoglutarate + Ammonia + NADH + H+ (R00243, EC 1.4.1.2). Catalysed by glutamate dehydrogenase: gudB (MUS_2547), rocG (MUS_4160).
* L-Glutamate <=> Ammonia + 2-Oxoglutarate. L-Glutamate + NADP+ + H2O <=> 2-Oxoglutarate + Ammonia + NADPH + H+ (R00248, EC 1.4.1.13). Catalysed by glutamate synthase (NADPH) large chain: gltA (MUS_2226); glutamate synthase (NADPH) small chain: gltB (MUS_2225).
* L-Glutamine + 2-Oxoglutarate => L-Glutamate. 2 L-Glutamate + NADP+ <=> L-Glutamine + 2-Oxoglutarate + NADPH + H+ (R00114, EC 1.4.1.13). Catalysed by glutamate synthase (NADPH) large chain: gltA; glutamate synthase (NADPH) small chain: gltB.
* L-Glutamine => Ammonia + L-Glutamate. L-Glutamine + H2O <=> L-Glutamate + Ammonia (R00256, EC 3.5.1.2, 6.3.5.5). Catalysed by glutaminase: ybgJ (MUS_0240), ylaM1 (MUS_1629); carbamoyl-phosphate synthase large subunit: carB (MUS_1164), pyrAB (MUS_1701); carbamoyl-phosphate synthase small subunit: carA (MUS_1163), pyrAA (MUS_1700); phosphoribosylformylglycinamidine synthase subunit PurQ / glutaminase: purQ (MUS_0663).
* L-Glutamine => Carbamoyl phosphate. 2 ATP + L-Glutamine + HCO3- + H2O <=> 2 ADP + Orthophosphate + L-Glutamate + Carbamoyl phosphate (R00575, EC 6.3.5.5). Catalysed by carbamoyl-phosphate synthase large subunit: carB, pyrAB; carbamoyl-phosphate synthase small subunit: carA, pyrAA.
* 2-Oxoglutaramate => 2-Oxoglutarate. 2-Oxoglutaramate + H2O <=> 2-Oxoglutarate + Ammonia (R00269, EC 3.5.1.3). Catalysed by omega-amidase: ykrU (MUS_1438).
* L-Glutamine => D-Glucosamine 6-phosphate. L-Glutamine + D-Fructose 6-phosphate <=> L-Glutamate + D-Glucosamine 6-phosphate (R00768, EC 2.6.1.16). Catalysed by glutamine---fructose-6-phosphate transaminase (isomerizing): glmS (MUS_0191).
* L-Glutamine => 5-Phosphoribosylamine. 5-Phosphoribosylamine + Diphosphate + L-Glutamate <=> L-Glutamine + 5-Phospho-alpha-D-ribose 1-diphosphate + H2O (R01072, EC 2.4.2.14). Catalysed by amidophosphoribosyltransferase: purF (MUS_0665).
* (S)-1-Pyrroline-5-carboxylate <=> L-Glutamate. (S)-1-Pyrroline-5-carboxylate + NAD+ + 2 H2O <=> L-Glutamate + NADH + H+ (R00707, EC 1.2.1.88). Catalysed by 1-pyrroline-5-carboxylate dehydrogenase: ycgN (MUS_0304), rocA (MUS_4158).
* (S)-1-Pyrroline-5-carboxylate <=> L-Glutamate. (S)-1-Pyrroline-5-carboxylate + NADP+ + 2 H2O <=> L-Glutamate + NADPH + H+ (R00708, EC 1.2.1.88). Catalysed by 1-pyrroline-5-carboxylate dehydrogenase: ycgN, rocA.
* Pyruvate => L-Alanine. L-Alanine + NAD+ + H2O <=> Pyruvate + Ammonia + NADH + H+ (R00396, EC 1.4.1.1). Catalysed by alanine dehydrogenase: ald (MUS_3485).
* 2-Oxosuccinamate => Oxaloacetate. 2-Oxosuccinamate + H2O <=> Oxaloacetate + Ammonia (R00348, EC 3.5.1.3). Catalysed by omega-amidase: ykrU.
* L-Aspartate <=> Oxaloacetate. L-Aspartate + 2-Oxoglutarate <=> Oxaloacetate + L-Glutamate (R00355, EC 2.6.1.1). Catalysed by aspartate aminotransferase: aspB (MUS_0648), aspB1 (MUS_2481); aspartate aminotransferase: yhdR (MUS_0994).
* L-Aspartate => Oxaloacetate. L-Aspartate + H2O + Oxygen <=> Oxaloacetate + Ammonia + Hydrogen peroxide (R00357, EC 1.4.3.16). Catalysed by L-aspartate oxidase: nadB (MUS_3048).
* L-Asparagine => L-Aspartate. L-Asparagine + H2O <=> L-Aspartate + Ammonia (R00485, EC 3.5.1.1). Catalysed by L-asparaginase: yccC (MUS_0256), ansA (MUS_2608).
* L-Aspartate => Fumarate. L-Aspartate <=> Fumarate + Ammonia (R00490, EC 4.3.1.1). Catalysed by aspartate ammonia-lyase: ansB (MUS_2607).
* L-Aspartate <=> L-Asparagine. ATP + L-Aspartate + L-Glutamine + H2O <=> AMP + Diphosphate + L-Asparagine + L-Glutamate (R00578, EC 6.3.5.4). Catalysed by asparagine synthase (glutamine-hydrolysing): asnO (MUS_1127), asnB (MUS_3340).
* L-Aspartate => N6-(1,2-Dicarboxyethyl)-AMP. GTP + IMP + L-Aspartate <=> GDP + Orthophosphate + N6-(1,2-Dicarboxyethyl)-AMP (R01135, EC 6.3.4.4). Catalysed by adenylosuccinate synthase: pruA (MUS_4435).
* N6-(1,2-Dicarboxyethyl)-AMP => Fumarate. N6-(1,2-Dicarboxyethyl)-AMP <=> Fumarate + AMP (R01083, EC 4.3.2.2). Catalysed by adenylosuccinate lyase: purB (MUS_0660).
* L-Aspartate => N-Carbamoyl-L-aspartate. Carbamoyl phosphate + L-Aspartate <=> Orthophosphate + N-Carbamoyl-L-aspartate (R01397, EC 2.1.3.2). Catalysed by aspartate carbamoyltransferase catalytic subunit: pyrB (MUS_1698).
* L-Aspartate => N-(L-Arginino)succinate. ATP + L-Citrulline + L-Aspartate <=> AMP + Diphosphate + N-(L-Arginino)succinate (R01954, EC 6.3.4.5). Catalysed by argininosuccinate synthase: argG (MUS_3215).
* N-(L-Arginino)succinate => Fumarate. N-(L-Arginino)succinate <=> Fumarate + L-Arginine (R01086, EC 4.3.2.1). Catalysed by argininosuccinate lyase: argH (MUS_3214).

[Compounds on the reference map, across all species]
Ammonia; Pyruvate; L-Glutamate; 2-Oxoglutarate; Oxaloacetate; L-Alanine; Succinate; L-Aspartate; L-Glutamine; Fumarate; L-Asparagine; Citrate; Carbamoyl phosphate; Succinate semialdehyde; 4-Aminobutanoate; D-Glucosamine 6-phosphate; D-Aspartate; N-Carbamoyl-L-aspartate; 2-Oxoglutaramate; N-Acetyl-L-aspartate; 2-Oxosuccinamate; 5-Phosphoribosylamine; N-(L-Arginino)succinate; N6-(1,2-Dicarboxyethyl)-AMP; (S)-1-Pyrroline-5-carboxylate; N-Acetylaspartylglutamate; beta-Citryl-L-glutamate; N-Acetylaspartylglutamylglutamate

[Related pathways]
* Glycolysis / Gluconeogenesis; Citrate cycle (TCA cycle); Arginine biosynthesis; Purine metabolism; Pyrimidine metabolism; Glycine, serine and threonine metabolism; Monobactam biosynthesis; Lysine biosynthesis; Arginine and proline metabolism; Histidine metabolism; beta-Alanine metabolism; Cyanoamino acid metabolism; D-Amino acid metabolism; Glutathione metabolism; Amino sugar and nucleotide sugar metabolism; Pyruvate metabolism; Glyoxylate and dicarboxylate metabolism; Butanoate metabolism; C5-Branched dibasic acid metabolism; Nicotinate and nicotinamide metabolism; Pantothenate and CoA biosynthesis; Porphyrin metabolism; Nitrogen metabolism
